Organism: Arabidopsis thaliana
Source: MapMan bin assignment (PLAZA 5.0)

Component ORC1 (2):
- ORC1B (origin of replication complex 1B)
- ORC1A (origin recognition complex 1)

Component ORC2 (1):
- ORC2 (origin recognition complex second largest subunit 2)

Component ORC3 (1):
ORC3

Component ORC4 (1):
ORC4

Component ORC5 (1):
ORC5

Component ORC6 (1):
ORC6

MapMan bin: Cell cycle organisation > DNA replication > preinitiation > origin recognition complex
Identifier: 13.2.1.1
Parent bin: Cell cycle organisation > DNA replication > preinitiation
Child terms with annotated genes: Cell cycle organisation > DNA replication > preinitiation > origin recognition complex > component ORC1 (2); Cell cycle organisation > DNA replication > preinitiation > origin recognition complex > component ORC2 (1); Cell cycle organisation > DNA replication > preinitiation > origin recognition complex > component ORC3 (1); Cell cycle organisation > DNA replication > preinitiation > origin recognition complex > component ORC4 (1); Cell cycle organisation > DNA replication > preinitiation > origin recognition complex > component ORC5 (1); Cell cycle organisation > DNA replication > preinitiation > origin recognition complex > component ORC6 (1)
